Siroheme biosynthesis in Paenacidovorax monticola

Class: Porphyrin-containing compound metabolism. Proteins placed by automatic annotation (unreviewed entries).

Other members. Genes: cobA (H9L24_21880, A0A7H0HFU1)
